D-tagatose 6-phosphate degradation in Megasphaera cerevisiae DSM 20462

Class: Carbohydrate metabolism. Proteins placed by automatic annotation (unreviewed entries).

Sub-pathway: D-glyceraldehyde 3-phosphate and glycerone phosphate from D-tagatose 6-phosphate
Step 1 of 2: tagatose-6-phosphate kinase (EC 2.7.1.144). Genes: AB840_01250 (A0A0J6WYP8)
  D-tagatofuranose 6-phosphate + ATP = D-tagatofuranose 1,6-bisphosphate + ADP + H(+) [RHEA:12420]
